IMP biosynthesis via de novo pathway in Caloramator quimbayensis

Class: Purine metabolism. Proteins placed by automatic annotation (unreviewed entries).

Sub-pathway: IMP from 5-formamido-1-(5-phospho-D-ribosyl)imidazole-4-carboxamide
Step 1 of 1: IMP cyclohydrolase (EC 3.5.4.10); phosphoribosylaminoimidazolecarboxamide formyltransferase (EC 2.1.2.3). Genes: purH (SAMN05443428_111101, A0A1T4XRK7)
  IMP + H2O = 5-formamido-1-(5-phospho-D-ribosyl)imidazole-4-carboxamide [RHEA:18445]
  (6R)-10-formyltetrahydrofolate + 5-amino-1-(5-phospho-beta-D-ribosyl)imidazole-4-carboxamide = 5-formamido-1-(5-phospho-D-ribosyl)imidazole-4-carboxamide + (6S)-5,6,7,8-tetrahydrofolate [RHEA:22192]

Sub-pathway: N(1)-(5-phospho-D-ribosyl)glycinamide from 5-phospho-alpha-D-ribose 1-diphosphate
Step 1 of 2: amidophosphoribosyltransferase (EC 2.4.2.14). Genes: purF (SAMN05443428_11198, A0A1T4XQ90)
  5-phospho-beta-D-ribosylamine + L-glutamate + diphosphate = 5-phospho-alpha-D-ribose 1-diphosphate + L-glutamine + H2O [RHEA:14905]
Step 2 of 2: phosphoribosylamine--glycine ligase (EC 6.3.4.13). Genes: purD (SAMN05443428_111102, A0A1T4XQ98)
  5-phospho-beta-D-ribosylamine + glycine + ATP = N(1)-(5-phospho-beta-D-ribosyl)glycinamide + ADP + phosphate + H(+) [RHEA:17453]

Sub-pathway: N(2)-formyl-N(1)-(5-phospho-D-ribosyl)glycinamide from N(1)-(5-phospho-D-ribosyl)glycinamide (10-formyl THF route)
Step 1 of 1: phosphoribosylglycinamide formyltransferase 1 (EC 2.1.2.2). Genes: purN (SAMN05443428_111100, A0A1T4XRK3)
  N(1)-(5-phospho-beta-D-ribosyl)glycinamide + (6R)-10-formyltetrahydrofolate = N(2)-formyl-N(1)-(5-phospho-beta-D-ribosyl)glycinamide + (6S)-5,6,7,8-tetrahydrofolate + H(+) [RHEA:15053]

Sub-pathway: 5-amino-1-(5-phospho-D-ribosyl)imidazole from N(2)-formyl-N(1)-(5-phospho-D-ribosyl)glycinamide
Step 2 of 2: phosphoribosylformylglycinamidine cyclo-ligase (EC 6.3.3.1). Genes: purM (SAMN05443428_11199, A0A1T4XQ82)
  2-formamido-N(1)-(5-O-phospho-beta-D-ribosyl)acetamidine + ATP = 5-amino-1-(5-phospho-beta-D-ribosyl)imidazole + ADP + phosphate + H(+) [RHEA:23032]

Sub-pathway: 5-amino-1-(5-phospho-D-ribosyl)imidazole-4-carboxylate from 5-amino-1-(5-phospho-D-ribosyl)imidazole (N5-CAIR route)
Step 2 of 2: 5-(carboxyamino)imidazole ribonucleotide mutase (EC 5.4.99.18). Genes: purE (SAMN05443428_11196, A0A1T4XQP0)
  5-carboxyamino-1-(5-phospho-D-ribosyl)imidazole + H(+) = 5-amino-1-(5-phospho-D-ribosyl)imidazole-4-carboxylate [RHEA:13193]

Sub-pathway: 5-amino-1-(5-phospho-D-ribosyl)imidazole-4-carboxamide from 5-amino-1-(5-phospho-D-ribosyl)imidazole-4-carboxylate
Step 1 of 2: phosphoribosylaminoimidazolesuccinocarboxamide synthase (EC 6.3.2.6). Genes: purC (SAMN05443428_11197, A0A1T4XRC6)
  5-amino-1-(5-phospho-D-ribosyl)imidazole-4-carboxylate + L-aspartate + ATP = (2S)-2-[5-amino-1-(5-phospho-beta-D-ribosyl)imidazole-4-carboxamido]succinate + ADP + phosphate + 2 H(+) [RHEA:22628]
Step 2 of 2: adenylosuccinate lyase (EC 4.3.2.2). Genes: SAMN05443428_107125 (A0A1T4XBB0)
  N(6)-(1,2-dicarboxyethyl)-AMP = fumarate + AMP [RHEA:16853]
  (2S)-2-[5-amino-1-(5-phospho-beta-D-ribosyl)imidazole-4-carboxamido]succinate = 5-amino-1-(5-phospho-beta-D-ribosyl)imidazole-4-carboxamide + fumarate [RHEA:23920]
